Pathway: Xylene degradation - Pontibacillus sp. HMF3514
KEGG pathway pof00622
Organism: Pontibacillus sp. HMF3514 (Prokaryotes > Bacteria > Bacilli > Pontibacillus)
Genes are placed on KEGG's reference pathway by orthology. The organism may not use every step.
Class: Metabolism > Xenobiotics biodegradation and metabolism

## Reactions
4-Methylcatechol => 2-Hydroxy-5-methyl-cis,cis-muconic semialdehyde. 4-Methylcatechol + Oxygen <=> 2-Hydroxy-5-methyl-cis,cis-muconic semialdehyde (R05295, EC 1.13.11.2). Catalysed by catechol 2,3-dioxygenase: GS400_16325.
2,3-Dihydroxytoluene => 2-Hydroxy-6-keto-2,4-heptadienoate. 2,3-Dihydroxytoluene + Oxygen <=> 2-Hydroxy-6-keto-2,4-heptadienoate (R04089, EC 1.13.11.2). Catalysed by catechol 2,3-dioxygenase: GS400_16325.
